Organism: Arabidopsis thaliana
Source: MapMan bin assignment (PLAZA 5.0)

Genes assigned to this bin (3):
- IPMI2 (isopropylmalate isomerase 2)
- IPMI1 (isopropylmalate isomerase 1)
- AT2G43090 (Aconitase/3-isopropylmalate dehydratase protein)

MapMan bin: Amino acid metabolism > biosynthesis > pyruvate family > pyruvate-derived amino acids > leucine > isopropylmalate isomerase heterodimer > small subunit
Identifier: 4.1.3.2.5.2.2
Parent bin: Amino acid metabolism > biosynthesis > pyruvate family > pyruvate-derived amino acids > leucine > isopropylmalate isomerase heterodimer
